# Mismatch repair - Arcobacter venerupis
KEGG pathway avp03430
Organism: Arcobacter venerupis (Prokaryotes > Bacteria > Campylobacterota > Arcobacter)
Derived from the reference map by orthology, which does not show that the pathway is active here.
Class: Genetic Information Processing > Replication and repair

DNA mismatch repair (MMR) is a highly conserved biological pathway that plays a key role in maintaining genomic stability. MMR corrects DNA mismatches generated during DNA replication, thereby preventing mutations from becoming permanent in dividing cells. MMR also suppresses homologous recombination and was recently shown to play a role in DNA damage signaling. Defects in MMR are associated with genome-wide instability, predisposition to certain types of cancer including HNPCC, resistance to certain chemotherapeutic agents, and abnormalities in meiosis and sterility in mammalian systems. The Escherichia coli MMR pathway has been extensively studied and is well characterized. In E. coli, the mismatch-activated MutS-MutL-ATP complex licenses MutH to incise the nearest unmethylated GATC sequence. UvrD and an exonuclease generate a gap. This gap is filled by pol III and DNA ligase. The GATC sites are then methylated by Dam. Several human MMR proteins have been identified based on their homology to E. coli MMR proteins. These include human homologs of MutS and MutL. Although E. coli MutS and MutL proteins are homodimers, human MutS and MutL homologs are heterodimers. The role of hemimethylated dGATC sites as a signal for strand discrimination is not conserved from E. coli to human. Human MMR is presumed to be nick-directed in vivo, and is thought to discriminate daughter and template strands using a strand-specific nick.

## Genes
  mutS (AVENP_0704): DNA mismatch repair ATPase [K03555]
  mutS2 (AVENP_1436): DNA mismatch binding protein, MutS2 family [K07456]
  rep (AVENP_0800): ATP-dependent DNA helicase [K03657; EC 5.6.2.4]
  AVENP_2390: UvrD/REP helicase domain-containing protein [K03657; EC 5.6.2.4]
  AVENP_2784: UvrD/REP family helicase [K03657; EC 5.6.2.4]
  xseA (AVENP_0663): exodeoxyribonuclease VII, large subunit [K03601; EC 3.1.11.6]
  xseB (AVENP_1820): exodeoxyribonuclease VII, small subunit [K03602; EC 3.1.11.6]
  AVENP_1558: DEDDh 3'-5' exonuclease domain family protein [K10857; EC 3.1.11.-]
  recJ (AVENP_3006): single-stranded DNA-specific exonuclease [K07462; EC 3.1.-.-]
  ssb (AVENP_0377): single-stranded DNA binding protein [K03111]
  dnaE (AVENP_3012): DNA polymerase III, alpha subunit [K02337; EC 2.7.7.7]
  dnaN (AVENP_0002): DNA polymerase III, beta subunit [K02338; EC 2.7.7.7]
  dnaX (AVENP_0418): DNA polymerase III, gamma and tau subunits [K02343; EC 2.7.7.7]
  holA (AVENP_0375): DNA polymerase III, delta subunit [K02340; EC 2.7.7.7]
  holB (AVENP_1610): DNA polymerase III, delta prime subunit [K02341; EC 2.7.7.7]
  dnaQ1 (AVENP_0745): DNA polymerase III, epsilon subunit [K02342; EC 2.7.7.7]
  dnaQ2 (AVENP_0751): DNA polymerase III, epsilon subunit [K02342; EC 2.7.7.7]
  dnaQ3 (AVENP_2058): DNA polymerase III, epsilon subunit [K02342; EC 2.7.7.7]
  ligA (AVENP_1718): DNA ligase, NAD-dependent [K01972; EC 6.5.1.2]
